Organism: Oryza barthii
Source: ObarthiiCyc enzyme list, placed on PMN pathways by enzyme name (computationally predicted pathway/genome database)

Steps:
1. L-fucopyranose + ATP => β-L-fucose 1-phosphate + ADP + H+ (EC 2.7.1.52)
   enzyme: L-fucokinase, encoded by OBART03G01180
2. H+ + β-L-fucose 1-phosphate + GTP => GDP-β-L-fucose + diphosphate (EC 2.7.7.30)
   enzyme: GDP-L-fucose pyrophosphorylase, encoded by OBART03G01180

Genes (1): OBART03G01180

The pathway described above is: GDP-L-fucose biosynthesis II (from L-fucose)

Identifier: PWY-6
Synonyms: GDP-L-fucose biosynthesis (salvage pathway)
Pathway class: GDP-sugar Biosynthesis
Evidence in the reference record: author statement, experimental
References: PMID 5704313

Summary (from the reference record of this pathway):
General Information: L-Fucose is an important monosaccharide found in a diverse array of organisms. It is a carbohydrate component of bacterial lipopolysaccharides, mammalian and plant glycoproteins (such as the human antigenic glycoproteins or glycolipids of erythrocyte membranes) and various plant cell wall polysaccharides. It is found in xyloglucans and rhamnogalacturonans I and II. Fucosylation is performed by fucosyltransferases which require the activated form GDP-L-fucose (GDP-Fuc) as the donor substrate. The formation of UDP-Fuc occurs via two routes: a) a salvage pathway leading to the formation of UDP-Fuc from free L-fucose (this pathway), and b) a de novo synthesis route from GDP-D-mannose (GDP-L-fucose biosynthesis I (from GDP-D-mannose)). In plants, biosynthesis of GDP-L-fucose is thought to occur mainly through de novo synthesis. The primary role of the sugar salvage pathways is presumed to be in the recycling of sugars derived from the turnover of macromolecules such as polysaccharides, galactolipids and proteoglycans, which have sugar components. Although the presence of GDP-L-fucose pyrophosphorylase activity in sycamore cell cultures and corn roots has been suggested [PMID 5704313, 646802] no enzyme of this pathway have yet been described in plants.
